Pentose phosphate pathway in Microterricola gilva

Class: Carbohydrate degradation. Proteins placed by automatic annotation (unreviewed entries).

Sub-pathway: D-glyceraldehyde 3-phosphate and beta-D-fructose 6-phosphate from D-ribose 5-phosphate and D-xylulose 5-phosphate (non-oxidative stage)
Step 2 of 3: transaldolase (EC 2.2.1.2). Genes: tal (EV379_1405, A0A4Q8AME0)
  D-sedoheptulose 7-phosphate + D-glyceraldehyde 3-phosphate = D-erythrose 4-phosphate + beta-D-fructose 6-phosphate [RHEA:17053]

Sub-pathway: D-ribulose 5-phosphate from D-glucose 6-phosphate (oxidative stage)
Step 1 of 3: glucose-6-phosphate dehydrogenase (NADP(+)) (EC 1.1.1.49); glucose-6-phosphate dehydrogenase [NAD(P)(+)] (EC 1.1.1.363). Genes: zwf (EV379_1403, A0A4Q8AM76)
  D-glucose 6-phosphate + NADP(+) = 6-phospho-D-glucono-1,5-lactone + NADPH + H(+) [RHEA:15841]
Step 2 of 3: 6-phosphogluconolactonase (EC 3.1.1.31). Genes: pgl (EV379_1401, A0A4Q8ALY0)
  6-phospho-D-glucono-1,5-lactone + H2O = 6-phospho-D-gluconate + H(+) [RHEA:12556]
Step 3 of 3: phosphogluconate dehydrogenase (NADP(+)-dependent, decarboxylating) (EC 1.1.1.44). Genes: EV379_2282 (A0A4Q8APN6)
  6-phospho-D-gluconate + NADP(+) = D-ribulose 5-phosphate + CO2 + NADPH [RHEA:10116]
